Pathway: Homologous recombination - Schistocerca gregaria (desert locust)
KEGG pathway sgre03440
Organism: Schistocerca gregaria (desert locust) (Eukaryotes > Animals > Insects > other Insecta)
Genes are placed on KEGG's reference pathway by orthology. The organism may not use every step.
Class: Genetic Information Processing > Replication and repair

Interactions and regulation (reference wiring, genes placed by orthology):
  Key: -> activation, -| inhibition, => induced expression, =| repressed expression, --- binding, -+- dissociation, ..> indirect effect, -/- lost interaction, ... state change.
  rad50 --- mre11

Genes:
  PNPase (126360761): polyribonucleotide nucleotidyltransferase 1, mitochondrial [K00962; EC 2.7.7.8]
  126279120: cyclin-dependent kinase 1-like [K02087; EC 2.7.11.22, 2.7.11.23]
  126282371: cyclin-dependent kinase 1-like [K02087; EC 2.7.11.22, 2.7.11.23]
  126293448: cyclin-dependent kinase 2-like [K02206; EC 2.7.11.22]
  126318353: DNA replication licensing factor mcm-5-like [K02209; EC 5.6.2.3]
  Mcm5 (126356254): DNA replication licensing factor Mcm5 isoform X1 [K02209; EC 5.6.2.3]
  126323746: uncharacterized protein LOC126323746 isoform X1 [K02210; EC 5.6.2.3]
  Mcm7 (126336750): DNA replication licensing factor Mcm7 [K02210; EC 5.6.2.3]
  dpa (126273468): DNA replication licensing factor MCM4 [K02212; EC 5.6.2.3]
  grp (126278957): LOW QUALITY PROTEIN: serine\/threonine-protein kinase grp [K02216; EC 2.7.11.1]
  126325829: uncharacterized protein LOC126325829 [K02327; EC 2.7.7.7]
  PolD1 (126334770): DNA polymerase delta catalytic subunit [K02327; EC 2.7.7.7]
  PolD2 (126354047): DNA polymerase delta subunit 2 [K02328]
  126318245: uncharacterized protein LOC126318245 [K02335; EC 2.7.7.7]
  Mcm2 (126272438): DNA replication licensing factor Mcm2 [K02540; EC 5.6.2.3]
  126316825: DNA replication licensing factor MCM2-like [K02540; EC 5.6.2.3]
  Mcm3 (126266613): zygotic DNA replication licensing factor mcm3 [K02541; EC 5.6.2.3]
  126327206: uncharacterized protein LOC126327206 [K02541; EC 5.6.2.3]
  Mcm6 (126293483): DNA replication licensing factor Mcm6 [K02542; EC 5.6.2.3]
  126305001: uncharacterized protein LOC126305001 [K02542; EC 5.6.2.3]
  126278558: cell cycle checkpoint protein RAD1-like [K02830; EC 3.1.11.2]
  126285444: cell cycle checkpoint protein RAD1-like isoform X1 [K02830; EC 3.1.11.2]
  mtSSB (126281396): single-strand DNA-binding protein [K03111]
  Top3beta (126281619): DNA topoisomerase 3-beta-1 [K03165; EC 5.6.2.1]
  126319913: uncharacterized protein LOC126319913 [K03165; EC 5.6.2.1]
  126334534: DNA topoisomerase 3-alpha-like [K03165; EC 5.6.2.1]
  126316755: recombination protein RecA [K03553]
  126326194: DNA repair protein RAD51 homolog A-like [K04482]
  126326589: ovarian-specific serine\/threonine-protein kinase Lok-like [K06641; EC 2.7.11.1]
  RpA-70 (126291622): replication factor A1 [K07466]
  126322725: DNA mismatch repair protein MLH1 [K08734]
  Msh6 (126278261): DNA mismatch repair protein MSH6 [K08737]
  126273318: ubiquitin-conjugating enzyme E2 N [K10580; EC 2.3.2.23]
  126316953: uncharacterized protein LOC126316953 [K10580; EC 2.3.2.23]
  HERC2 (126297739): E3 ubiquitin-protein ligase HERC2 [K10595; EC 2.3.2.26]
  126278563: E3 ubiquitin-protein ligase rnf8-like isoform X1 [K10667; EC 2.3.2.27]
  Uev1A (126354773): ubiquitin-conjugating enzyme E2 variant [K10704]
  126314437: DNA ligase 1-like [K10747; EC 6.5.1.1, 6.5.1.6, 6.5.1.7]
  DNAlig1 (126353476): DNA ligase 1 isoform X1 [K10747; EC 6.5.1.1, 6.5.1.6, 6.5.1.7]
  mre11 (126292189): double-strand break repair protein MRE11 [K10865]
  rad50 (126283945): DNA repair protein RAD50 [K10866; EC 3.6.-.-]
  126331508: RAD51-like protein 2 [K10870]
  126355958: DNA repair and recombination protein RAD54B [K10877; EC 5.6.2.-]
  126334537: DNA-repair protein XRCC3 [K10880]
  126326125: uncharacterized protein LOC126326125 [K10901; EC 5.6.2.4]
  Rtel1 (126354874): regulator of telomere elongation helicase 1 homolog [K11136; EC 5.6.2.3]
  126278549: histone H2A-like [K11251]
  His2Av (126282271): histone H2A.V [K11251]
  126282761: core histone macro-H2A.1-like [K11251]
  126284190: histone H2A [K11251]
  126284191: histone H2A [K11251]
  126284193: histone H2A-like [K11251]
  pds5 (126278016): sister chromatid cohesion protein PDS5 homolog B-B isoform X1 [K11267]
  126334898: lys-63-specific deubiquitinase BRCC36-like isoform X1 [K11864; EC 3.4.19.-]
  slx1 (126278608): structure-specific endonuclease subunit SLX1 [K15078; EC 3.6.1.-]
  126313335: ATP-dependent DNA helicase PIF1-like [K15255; EC 5.6.2.3]
  Pif1 (126334638): ATP-dependent DNA helicase PIF1 [K15255; EC 5.6.2.3]
  126267009: tumor suppressor p53-binding protein 1 [K20915]
  126355207: fidgetin-like protein 1 [K22766; EC 5.6.2.-]
